One subsystem of Gut microbiome atlas model msp_1242, a genome-scale metabolic model of Muribaculaceae bacterium sp3 (metagenomic species pangenome msp_1242): 12 reactions.
The model file names no subsystems; reactions are grouped by the subsystem or pathway that their identifiers have in BiGG, VMH, KEGG or MetaCyc, so a group may be only a fragment of its pathway.

- H2O + Phosphoenolpyruvate + D-Arabinose5-phosphate -> Phosphate + H+ + 3-Deoxy-D-manno-octulosonate8-phosphate in the cytosol. 2-Dehydro-3-deoxy-D-octonate-8-phosphate (EC 2.5.1.55, 4.1.2.16), no gene assigned.
- H2O + 3-Deoxy-D-manno-octulosonate8-phosphate -> Phosphate + H+ + KDO in the cytosol. 3-Deoxy-D-manno-octulosonate-8-phosphate 8-phosphohydrolase (EC 3.1.3.45), no gene assigned.
- CTP + KDO -> PPi + CMP-KDO in the cytosol. CTP:3-deoxy-D-manno-octulosonate cytidylyltransferase (EC 2.7.7.38), no gene assigned.
- CMP-KDO + Lipid IV(A) <-> CMP + KDO-lipid IV(A) in the cytosol. 3-deoxy-D-manno-octulosonic acid transferase (EC 2.-.-.-), no gene assigned.
- CMP-KDO + KDO-lipid IV(A) <-> CMP + kdo2-lipid iva in the cytosol. 3-deoxy-D-manno-octulosonic acid transferase (EC 2.-.-.-), no gene assigned.
- kdo2-lipid iva + Dodecanoyl-ACP -> Lauroyl-KDO2-lipid IV(A) + ACP in the cytosol. Endotoxin Synthesis (lauroyl transferase) (EC 2.3.1.-), no gene assigned.
- UDP-N-acetylglucosamine + HMA -> UDP-3-O-(beta-hydroxymyristoyl)-N-acetylglucosamine + ACP in the cytosol. (R)-3-Hydroxytetradecanoly-[acyl-carrier-protein]:UDP-N-acetyl- (EC 2.3.1.129), no gene assigned.
- H2O + UDP-3-O-(beta-hydroxymyristoyl)-N-acetylglucosamine -> Acetate + UDP-3-O-(beta-hydroxymyristoyl)-D-glucosamine in the cytosol. UDP-3-O-acetylglucosamine deacetylase (EC 3.5.1.-), no gene assigned.
- UDP-3-O-(beta-hydroxymyristoyl)-D-glucosamine + HMA -> H+ + UDP-2,3-bis(3-hydroxytetradecanoyl)glucosamine + ACP in the cytosol. UDP-3-O-(3-hydroxymyristoyl)glucosamine acyltransferase (EC 2.3.1.-), no gene assigned.
- H2O + UDP-2,3-bis(3-hydroxytetradecanoyl)glucosamine -> UMP + Lipid X in the cytosol. UDP-2,3-bis(3-hydroxytetradecanoyl)glucosamine diphosphatase (EC 3.6.1.-), no gene assigned.
- UDP-2,3-bis(3-hydroxytetradecanoyl)glucosamine + Lipid X <-> UDP + Lipid A disaccharide in the cytosol. UDP-2,3-bis(3-hydroxytetradecanoyl)-beta-D-glucosamine:2,3-bis-(3- (EC 2.4.1.182), no gene assigned.
- ATP + Lipid A disaccharide -> ADP + Lipid IV(A) in the cytosol. ATP:2,3,2',3'-tetrakis(3-hydroxytetradecanoyl)-D-glucosaminyl-beta- (EC 2.7.1.130), no gene assigned.

Subsystem: Lipopolysaccharide biosynthesis